Aminoacyl-tRNA synthetases in Candidatus Woesearchaeota archaeon

Genome GCA_020343615.1 (Other_Archaea); 18 of 26 orthologous groups present.

- AlaS, Alanyl-tRNA synthetase (COG0013; EC 6.1.1.7): JSW73_01680 (UCD04330.1, 783 aa)
  tRNA(Ala) + L-alanine + ATP = L-alanyl-tRNA(Ala) + AMP + diphosphate
- AsnS, Aspartyl/asparaginyl-tRNA synthetase (COG0017; EC 6.1.1.22): JSW73_00930 (UCD04196.1, 330 aa), JSW73_02200 (UCD04586.1, 425 aa), JSW73_04620 (UCD03794.1, 426 aa)
  tRNA(Asn) + L-asparagine + ATP = L-asparaginyl-tRNA(Asn) + AMP + diphosphate + H(+)
- ArgS, Arginyl-tRNA synthetase (COG0018; EC 6.1.1.19): JSW73_00975 (UCD04204.1, 560 aa)
  tRNA(Arg) + L-arginine + ATP = L-arginyl-tRNA(Arg) + AMP + diphosphate
- CysS, Cysteinyl-tRNA synthetase (COG0215; EC 6.1.1.16): JSW73_01910 (UCD04369.1, 467 aa)
  tRNA(Cys) + L-cysteine + ATP = L-cysteinyl-tRNA(Cys) + AMP + diphosphate
- GRS1, Glycyl-tRNA synthetase (COG0423; EC 6.1.1.14): JSW73_05215 (UCD03910.1, 446 aa)
  tRNA(Gly) + glycine + ATP = glycyl-tRNA(Gly) + AMP + diphosphate
- HisS, Histidyl-tRNA synthetase (COG0124; EC 6.1.1.21): JSW73_02140 (UCD04414.1, 375 aa), JSW73_02150 (UCD04416.1, 433 aa)
  tRNA(His) + L-histidine + ATP = L-histidyl-tRNA(His) + AMP + diphosphate + H(+)
- IleS, Isoleucyl-tRNA synthetase (COG0060; EC 6.1.1.5): JSW73_03970 (UCD03671.1, 1046 aa)
  tRNA(Ile) + L-isoleucine + ATP = L-isoleucyl-tRNA(Ile) + AMP + diphosphate
- LeuS, Leucyl-tRNA synthetase (COG0495; EC 6.1.1.4): JSW73_04035 (UCD03681.1, 883 aa)
  tRNA(Leu) + L-leucine + ATP = L-leucyl-tRNA(Leu) + AMP + diphosphate
- LysU, Lysyl-tRNA synthetase (class II) (COG1190; EC 6.1.1.6): JSW73_00420 (UCD04100.1, 482 aa)
  tRNA(Lys) + L-lysine + ATP = L-lysyl-tRNA(Lys) + AMP + diphosphate
- MetG, Methionyl-tRNA synthetase (COG0143; EC 6.1.1.10): JSW73_01095 (UCD04225.1, 639 aa)
  tRNA(Met) + L-methionine + ATP = L-methionyl-tRNA(Met) + AMP + diphosphate
- PheS, Phenylalanyl-tRNA synthetase alpha subunit (COG0016; EC 6.1.1.20): JSW73_00225 (UCD04063.1, 237 aa)
  tRNA(Phe) + L-phenylalanine + ATP = L-phenylalanyl-tRNA(Phe) + AMP + diphosphate + H(+)
- PheT, Phenylalanyl-tRNA synthetase beta subunit (COG0072; EC 6.1.1.20): JSW73_00235 (UCD04065.1, 540 aa)
  tRNA(Phe) + L-phenylalanine + ATP = L-phenylalanyl-tRNA(Phe) + AMP + diphosphate + H(+)
- ProS, Prolyl-tRNA synthetase (COG0442; EC 6.1.1.15): JSW73_01070 (UCD04220.1, 482 aa)
  tRNA(Pro) + L-proline + ATP = L-prolyl-tRNA(Pro) + AMP + diphosphate
- SerS, Seryl-tRNA synthetase (COG0172; EC 6.1.1.11): JSW73_00875 (UCD04185.1, 414 aa)
  (1) tRNA(Ser) + L-serine + ATP = L-seryl-tRNA(Ser) + AMP + diphosphate + H(+). (2) tRNA(Sec) + L-serine + ATP = L-seryl-tRNA(Sec) + AMP + diphosphate + H(+)
- TrpS, Tryptophanyl-tRNA synthetase (COG0180; EC 6.1.1.2): JSW73_05430 (UCD03950.1, 374 aa)
  tRNA(Trp) + L-tryptophan + ATP = L-tryptophyl-tRNA(Trp) + AMP + diphosphate + H(+)
- TyrS, Tyrosyl-tRNA synthetase (COG0162; EC 6.1.1.1): JSW73_01600 (UCD04314.1, 339 aa)
  tRNA(Tyr) + L-tyrosine + ATP = L-tyrosyl-tRNA(Tyr) + AMP + diphosphate + H(+)
- ThrS, Threonyl-tRNA synthetase (COG0441; EC 6.1.1.3): JSW73_04565 (UCD03784.1, 623 aa)
  tRNA(Thr) + L-threonine + ATP = L-threonyl-tRNA(Thr) + AMP + diphosphate + H(+)
- ValS, Valyl-tRNA synthetase (COG0525; EC 6.1.1.9): JSW73_01640 (UCD04322.1, 791 aa)
  tRNA(Val) + L-valine + ATP = L-valyl-tRNA(Val) + AMP + diphosphate
Not found in this genome: AspS (COG0173), GatA (COG0154), GatB (COG0064), GatC (COG0721), GlyS (COG0751), GlyQ (COG0752), LysS (COG1384), SepRS (COG2024)
